Lipopolysaccharide biosynthesis in Jannaschia donghaensis

Class: Bacterial outer membrane biogenesis. Proteins placed by automatic annotation (unreviewed entries).

Member: 3-deoxy-8-phosphooctulonate synthase (EC 2.5.1.55). Genes: kdsA (JDO7802_01366, A0A0M6YIL4)
  D-arabinose 5-phosphate + phosphoenolpyruvate + H2O = 3-deoxy-alpha-D-manno-2-octulosonate-8-phosphate + phosphate [RHEA:14053]
